One subsystem of fwgem Scytosiphon promiscuus MALE, a genome-scale metabolic model of Scytosiphon promiscuus: 3 reactions and 6 genes.

- 4-coumarate + CoA + ATP → (E)-4-coumaroyl-CoA + AMP + diphosphate in the cytosol. 4-Coumarate:CoA ligase (AMP-forming), encoded by S_promiscuus_M_contig26_7809_1.
- 3 H+ + 3 malonyl-CoA + (E)-4-coumaroyl-CoA → naringenin chalcone + 3 CO2 + 4 CoA in the cytosol. rxn01178, encoded by (S_promiscuus_M_contig24_7053_1) or (S_promiscuus_M_contig8_18061_1) or (S_promiscuus_M_contig43_13316_1 and S_promiscuus_M_contig26_7604_1) or (S_promiscuus_M_contig43_13316_1 and S_promiscuus_M_contig26_7604_1 and S_promiscuus_M_contig24_7053_1 and S_promiscuus_M_contig8_18061_1).
- naringenin chalcone → (2S)-naringenin in the cytosol. Naringenin chalcone isomerase, encoded by S_promiscuus_M_contig3_9176_1.

Subsystem: naringenin biosynthesis (engineered)